KCNJ6
Organism: Homo sapiens
Evidence: text mining, prediction, high-throughput screens or automatic expansion of pathway diagrams; not curated as such by hand
Identifier: P48051
Protein name: G protein-activated inward rectifier potassium channel 2

Text-mined or predicted regulation:
Transcription factors without a cited paper, each regulates transcription of KCNJ6: BCL11A, HDAC2, NANOG, YY1 [ENCODE-distal]; CTCF [ENCODE-proximal, PAZAR, DoRothEA confidence D]; E2F1, EGR1, ESR1, FOXA1, GATA2, HNF4A, SOX2, STAT1, TFAP2C, ZNF263 [PAZAR, DoRothEA confidence D]; GATA3 [JASPAR, PAZAR, DoRothEA confidence C]; MYOD1, PAX8 [ReMap, DoRothEA confidence D]; RAD21 [ENCODE-distal, ENCODE-proximal]